Chromatin organisation > post-translational histone modification > histone methylation > arginine methylation
Solanum lycopersicum, MapMan bin assignment (MapMan store resource 539)

Identifier: 12.3.1.2
Parent bin: Chromatin organisation > post-translational histone modification > histone methylation
Child terms with annotated genes: Chromatin organisation > post-translational histone modification > histone methylation > arginine methylation > histone methylase (PRMT1) (2); Chromatin organisation > post-translational histone modification > histone methylation > arginine methylation > histone methylase (PRMT4) (2); Chromatin organisation > post-translational histone modification > histone methylation > arginine methylation > TDRD3-TOP3B methyl-arginine reader complex (2)

Chromatin organisation > post-translational histone modification > histone methylation > arginine methylation > histone methylase (PRMT1) (2):
- LOC101265938 (protein arginine N-methyltransferase 1.1)
- LOC101266393 (protein arginine N-methyltransferase 1.1)

Chromatin organisation > post-translational histone modification > histone methylation > arginine methylation > histone methylase (PRMT4) (2):
LOC101245653, LOC101259821

Chromatin organisation > post-translational histone modification > histone methylation > arginine methylation > TDRD3-TOP3B methyl-arginine reader complex (2):
LOC101268032, Solyc12g006710
